Path2Models BMID000000142304: Biotin metabolism
Organism: Thielavia terrestris (strain ATCC 38088 / NRRL 8126)
8 reactions and 7 genes.
The model assigns no subsystems; reactions are grouped by the KEGG pathway of their KEGG reaction, so a group may be only a fragment of its pathway. Arrows are two-way because the pipeline did not curate directions.

1. Biotinyl-5'-AMP:apo-[carboxylase] ligase (AMP-forming), EC 6.3.4.10, 6.3.4.11, 6.3.4.15, 6.3.4.9
   H(+) + AMP + Holo-[carboxylase] <=> biotinyl-5'-AMP + Apo-[carboxylase]  (intracellular)
   Genes: THITE_2110501

2. biotin:CoA ligase (AMP-forming), EC 6.2.1.11, 6.3.4.10, 6.3.4.11, 6.3.4.15, 6.3.4.9
   H(+) + ATP + biotin <=> diphosphate(3-) + biotinyl-5'-AMP  (intracellular)
   Genes: THITE_2110501

3. dethiobiotin:sulfur sulfurtransferase, EC 2.8.1.6
   2 H(+) + dethiobiotin(1-) + 2 S-adenosyl-L-methionine + 2 e(-) + a sulfur acceptor <=> biotin + 2 5'-deoxyadenosine + 2 L-methionine zwitterion  (intracellular)
   Genes: THITE_2117874

4. S-Adenosyl-L-methionine:8-amino-7-oxononanoate aminotransferase, EC 2.6.1.62
   8-amino-7-oxononanoic acid zwitterion + S-adenosyl-L-methionine <=> 7,8-diaminononanoate cation + S-adenosyl-4-methylthio-2-oxobutanoate  (intracellular)
   Genes: THITE_2058801

5. 3-hydroxyglutaryl-[acp]-methyl-ester:NADP+ oxidoreductase, EC 1.1.1.100
   H(+) + NADPH + 3-Ketoglutaryl-[acp] methyl ester <=> NADP(+) + 3-Hydroxyglutaryl-[acp] methyl ester  (intracellular)
   Genes: THITE_2082061 or THITE_2130018 or THITE_2145571

6. 3-hydroxypimeloyl-[acp]-methyl-ester:NADP+ oxidoreductase, EC 1.1.1.100
   H(+) + NADPH + 3-Ketopimeloyl-[acp] methyl ester <=> NADP(+) + 3-Hydroxypimeloyl-[acp] methyl ester  (intracellular)
   Genes: THITE_2082061 or THITE_2130018 or THITE_2145571

7. glutaryl-[acp]-methyl-ester:malonyl-[acyl-carrier protein] C-acyltransferase (decarboxylating), EC 2.3.1.179, 2.3.1.41
   CO(2) + holo-[acyl-carrier protein] + 3-Ketopimeloyl-[acp] methyl ester <=> carboxyacetyl-[acyl-carrier protein] + Glutaryl-[acp] methyl ester  (intracellular)
   Genes: THITE_2119781

8. malonyl-[acyl-carrier protein]-methyl-ester:malonyl-[acyl-carrier protein] C-acyltransferase, EC 2.3.1.179, 2.3.1.41
   CO(2) + holo-[acyl-carrier protein] + 3-Ketoglutaryl-[acp] methyl ester <=> carboxyacetyl-[acyl-carrier protein] + Malonyl-[acp] methyl ester  (intracellular)
   Genes: THITE_2119781

Genes: THITE_2110501, THITE_2117874, THITE_2058801, THITE_2082061, THITE_2130018, THITE_2145571, THITE_2119781